Prephenate biosynthesis in Kluyveromyces lactis NRRL Y-1140

Class: Metabolic intermediate biosynthesis. Proteins placed by automatic annotation (unreviewed entries).

Sub-pathway: prephenate from chorismate
Step 1 of 1: chorismate mutase (EC 5.4.99.5). Genes: KLLA0_B08481g (Q6CVY3)
  chorismate = prephenate [RHEA:13897]
